2-O-alpha-Mannosyl-D-glycerate Degradation (PW513270)

Organism: Grimontia hollisae CIP 101886
Category: Metabolic
Propagated by homology from PW002096

Reactions among these elements:
1. Glyceric acid + Adenosine triphosphate => 2-Phospho-D-glyceric acid + Adenosine diphosphate + Hydrogen Ion; catalyst: glycerate kinase

Proteins:
NAD(P) transhydrogenase subunit beta; Glycerate kinase; Phosphocarrier protein HPr; Histidine utilization repressor

Genes in the diagram:
VHA_000973, VHA_000765, VHA_003425, VHA_002821

Compounds and other labels in the diagram:
2(α-D-Mannosyl)-D-glycerate; 2-O-(6-Phospho-α-mannosyl)-D-glycerate; 2-Phospho-D-glyceric acid; Adenosine diphosphate; Adenosine triphosphate; Gluconeogenesis; Glyceric acid; Hydrogen Ion; L-Malic acid; Mannose 6-phosphate; Water

Description:
2-O-α-Mannosyl-D-glycerate (MG; also named as Alpha-Mannosylglycerate) is an organic compound that will affect the osmosis in hyperthermophilic archaea and bacteria. In E.coli, 2-O-α-mannosyl-D-glycerate PTS permease (mngA) import MG into cell, and then phosphorylate MG to 2-O-(6-phospho-α-mannosyl)-D-glycerate by phosphocarrier protein HPr. 2-O-(6-phospho-α-mannosyl)-D-glycerate is converted to glyceric acid as well as mannose 6-phosphate by alpha-mannosidase mngB. Finally, glyceric acid is catalyzed to 2-Phospho-D-glyceric acid with ATP as energy source by Glycerate kinase 2. E.coli can't use MG as osmotic stress protection, but it can use MG as a carbon source.